Teichoic acid biosynthesis in Thermosinus thermophiluss DSM 23256

Class: Cell wall biogenesis. Proteins placed by automatic annotation (unreviewed entries).

Member: N-acetylglucosaminyldiphosphoundecaprenol N-acetyl-beta-D-mannosaminyltransferase (EC 2.4.1.187). Genes: SAMN05660235_02646 (A0A1G7NP60)
  UDP-N-acetyl-alpha-D-mannosamine + N-acetyl-alpha-D-glucosaminyl-di-trans,octa-cis-undecaprenyl diphosphate = N-acetyl-beta-D-mannosaminyl-(1->4)-N-acetyl-alpha-D-glucosaminyl di-trans,octa-cis-undecaprenyl diphosphate + UDP + H(+) [RHEA:16053]
